Pathway: SNARE interactions in vesicular transport - Colossoma macropomum (tambaqui)
KEGG pathway cmao04130
Organism: Colossoma macropomum (tambaqui) (Eukaryotes > Animals > Fishes > Characiformes)
Projected from a reference pathway through KEGG orthologs, so not all of it need apply to this organism.
Class: Genetic Information Processing > Folding, sorting and degradation

[Interactions and regulation (reference wiring, genes placed by orthology)]
* vamp1 group (vamp1, vamp2, vamp3, zgc:92912) activates the complex of snap23.1 + stx1a group (stx1a, stx1b, stx3b, stx3a, stx2b, stx4).
* vamp4 activates the complex of snap23.1 + stx1a group.
* vamp4 activates the complex of stx16 + stx6 + vti1a/vti1b.
* ykt6/118813217 [YKT6] activates the complex of vti1a/vti1b + stx8 + stx7l.
* bet1/bet1l activates the complex of sec22bb + gosr2 + stx5a/stx5al.
* sec22bb activates the complex of bnip1a/bnip1b + use1 + stx18.

[Genes]
* stx1a (118796930): syntaxin 1A [K04560]
* stx1b (118805196): syntaxin 1B/2/3 [K08486]
* stx3b (118807045): syntaxin 1B/2/3 [K08486]
* stx3a (118810547): syntaxin 1B/2/3 [K08486]
* stx2b (118813120): syntaxin 1B/2/3 [K08486]
* stx19 (118803184): syntaxin 11 [K08487]
* 118815649: syntaxin 11 [K08487]
* 118816170: syntaxin 11 [K08487]
* stx11a (118823594): syntaxin 11 [K08487]
* stx7l (118815998): syntaxin-7 [K08488]
* stx16 (118808734): syntaxin 16 [K08489]
* stx5a (118806901): syntaxin 5 [K08490]
* stx5al (118820033): syntaxin 5 [K08490]
* stx17 (118798619): syntaxin-17 [K08491]
* stx18 (118821333): syntaxin-18 [K08492]
* vti1a (118809398): vesicle transport through interaction with t-SNAREs 1 [K08493]
* vti1b (118811005): vesicle transport through interaction with t-SNAREs 1 [K08493]
* gosr1 (118801407): Golgi SNAP receptor complex member 1 [K08495]
* gosr2 (118821379): Golgi SNAP receptor complex member 2 [K08496]
* bnip1a (118811415): protein transport protein SEC20 [K08497]
* bnip1b (118820139): protein transport protein SEC20 [K08497]
* stx6 (118819064): syntaxin 6 [K08498]
* stx8 (118808143): syntaxin 8 [K08501]
* bet1 (118805568): blocked early in transport 1 [K08504]
* bet1l (118811900): blocked early in transport 1 [K08504]
* use1 (118819385): unconventional SNARE in the endoplasmic reticulum protein 1 [K08507]
* snap23.1 (118803186): synaptosomal-associated protein 23 [K08508]
* snap29 (118813519): synaptosomal-associated protein 29 [K08509]
* zgc:92912 (118817975): vesicle-associated membrane protein 1 [K08510]
* si:ch73-234b20.5 (118824374): vesicle-associated membrane protein 8 [K08512]
* vamp8 (118826874): vesicle-associated membrane protein 8 isoform X1 [K08512]
* vamp4 (118815444): vesicle-associated membrane protein 4 [K08513]
* vamp5 (118827457): vesicle-associated membrane protein 5 [K08514]
* vamp7 (118807369): vesicle-associated membrane protein 7 [K08515]
* 118813217: synaptobrevin homolog YKT6 [K08516]
* ykt6 (118824533): synaptobrevin homolog YKT6 [K08516]
* sec22bb (118813930): vesicle-trafficking protein SEC22b-B isoform X1 [K08517]
* stx4 (118809489): syntaxin 4 [K13502]
* vamp1 (118805993): vesicle-associated membrane protein 2 [K13504]
* vamp2 (118824615): vesicle-associated membrane protein 2 [K13504]
* vamp3 (118799987): vesicle-associated membrane protein 3 [K13505]
